Organism: Poecilia formosa. Proteins placed by automatic annotation (unreviewed entries).

Sub-pathway: nicotinamide D-ribonucleotide from 5-phospho-alpha-D-ribose 1-diphosphate and nicotinamide
Step 1 of 1: nicotinamide phosphoribosyltransferase (EC 2.4.2.12). Genes: ENSPFOG00000000009.2 (A0A087X2L0), ENSPFOG00000015802.1 (A0A087YD12)
  beta-nicotinamide D-ribonucleotide + diphosphate = 5-phospho-alpha-D-ribose 1-diphosphate + nicotinamide + H(+) [RHEA:16149]

Sub-pathway: nicotinate D-ribonucleotide from nicotinate
Step 1 of 1: nicotinate phosphoribosyltransferase (EC 6.3.4.21). Genes: ENSPFOG00000023584.1 (A0A096MFG2)
  5-phospho-alpha-D-ribose 1-diphosphate + nicotinate + ATP + H2O = nicotinate beta-D-ribonucleotide + ADP + phosphate + diphosphate [RHEA:36163]

Sub-pathway: quinolinate from L-kynurenine
Step 1 of 3: kynurenine 3-monooxygenase (EC 1.14.13.9). Genes: KMO (A0A096LQM3)
  L-kynurenine + NADPH + O2 + H(+) = 3-hydroxy-L-kynurenine + NADP(+) + H2O [RHEA:20545]
Step 2 of 3: kynureninase (EC 3.7.1.3). Genes: KYNU (A0A087XHG7)
  L-kynurenine + H2O = anthranilate + L-alanine + H(+) [RHEA:16813]
  3-hydroxy-L-kynurenine + H2O = 3-hydroxyanthranilate + L-alanine + H(+) [RHEA:25143]
Step 3 of 3: 3-hydroxyanthranilate 3,4-dioxygenase (EC 1.13.11.6). Genes: HAAO (A0A087Y4E1)
  3-hydroxyanthranilate + O2 = (2Z,4Z)-2-amino-3-carboxymuconate 6-semialdehyde [RHEA:17953]

Sub-pathway: nicotinate D-ribonucleotide from quinolinate
Step 1 of 1: nicotinate-nucleotide diphosphorylase (carboxylating) (EC 2.4.2.19). Genes: ENSPFOG00000017019.1 (A0A087YGD6)
  nicotinate beta-D-ribonucleotide + CO2 + diphosphate = quinolinate + 5-phospho-alpha-D-ribose 1-diphosphate + 2 H(+) [RHEA:12733]

Sub-pathway: deamido-NAD(+) from nicotinate D-ribonucleotide
Step 1 of 1: nicotinate-nucleotide adenylyltransferase (EC 2.7.7.18); nicotinamide-nucleotide adenylyltransferase (EC 2.7.7.1). Genes: ENSPFOG00000001808.2 (A0A087X7K7), ENSPFOG00000008559.2 (A0A087XRX1), ENSPFOG00000019079.1 (A0A087YME7)
  nicotinate beta-D-ribonucleotide + ATP + H(+) = deamido-NAD(+) + diphosphate [RHEA:22860]
  beta-nicotinamide D-ribonucleotide + ATP + H(+) = diphosphate + NAD(+) [RHEA:21360]

Sub-pathway: NAD(+) from deamido-NAD(+) (L-Gln route)
Step 1 of 1: NAD(+) synthase (glutamine-hydrolyzing) (EC 6.3.5.1). Genes: ENSPFOG00000002619.2 (A0A087XA41)
  deamido-NAD(+) + L-glutamine + ATP + H2O = L-glutamate + AMP + diphosphate + NAD(+) + H(+) [RHEA:24384]

Pathway: NAD(+) biosynthesis (cofactor biosynthesis) in Poecilia formosa.
